A KEGG organism pathway
Organism: Sedimentisphaera salicampi (Prokaryotes > Bacteria > Planctomycetota > Sedimentisphaera)
The steps and any description are KEGG's general ones. This genome's genes are matched to them by orthology.

## Interactions and regulation (reference wiring, genes placed by orthology)
  lpxA activates KDO2-lipid A.

## Genes
  lytC (STSP1_01414): N-acetylmuramoyl-L-alanine amidase LytC precursor [K01448; EC 3.5.1.28]
  mucD_1 (STSP1_00235): putative periplasmic serine endoprotease DegP-like precursor [K04771; EC 3.4.21.107]
  mucD_2 (STSP1_01260): putative periplasmic serine endoprotease DegP-like precursor [K04771; EC 3.4.21.107]
  bepC (STSP1_01277): Outer membrane efflux protein BepC precursor [K12340]
  lpxA (STSP1_00036): Acyl-[acyl-carrier-protein]--UDP-N-acetylglucosamine O-acyltransferase [K00677; EC 2.3.1.129]

This pathway is Cationic antimicrobial peptide (CAMP) resistance - Sedimentisphaera salicampi.
KEGG pathway pbp01503
Class: Human Diseases > Drug resistance: antimicrobial
